Reactions with no subsystem in [Staphylococcus] sp. CAG:324 (metagenomic species pangenome msp_0811) (part 1 of 2)
Subsystem of Gut microbiome atlas model msp_0811, a genome-scale metabolic model of [Staphylococcus] sp. CAG:324 (metagenomic species pangenome msp_0811). It holds 420 reactions.

1. Ferrocytochrome-c:hydrogen-peroxide oxidoreductase, EC 1.11.1.5
   H2O2 + 2 H+ + 2 Cytochrome c2+ => 2 H2O + 2 Cytochrome c3+  (cytosol)

2. CoA:NAD+ oxidoreductase, EC 1.8.1.14
   NADH + H+ + CoA-disulfide => NAD + 2 CoA  (cytosol)

3. Triphosphate phosphohydrolase, EC 3.6.1.25, 3.6.1.1
   Phosphate + PPi => H2O + Triphosphate  (cytosol)

4. ATP:polyphosphate phosphotransferase, EC 2.7.4.1
   ADP + H+ + Triphosphate => ATP + PPi  (cytosol)

5. adenylate kinase (Inorganic triphosphate), EC 2.7.4.3
   AMP + H+ + Triphosphate <=> ADP + PPi  (cytosol)

6. S-Adenosyl-L-homocysteine aminohydrolase, EC 3.5.4.28
   NH3 + S-Inosyl-L-homocysteine => H2O + S-Adenosyl-homocysteine + H+  (cytosol)

7. uroporphyrinogen methyltransferase, EC 2.1.1.107
   2 S-Adenosyl-L-methionine + UroporphyrinogenIII <=> 2 S-Adenosyl-homocysteine + 4 H+ + Sirohydrochlorin  (cytosol)

8. sirohydrochlorin ferrochelatase
   Fe2+ + Sirohydrochlorin <=> 2 H+ + Siroheme  (cytosol)

9. Biomass_Bacteria
   54.613 H2O + 59.98 ATP + 0.001787 NAD + 4.5e-05 NADH + 0.000335 NADPH + 0.000112 NADP + 0.000168 CoA + 0.01128 NH3 + 0.000223 FAD + 0.000223 Pyridoxal phosphate + 0.000223 S-Adenosyl-L-methionine + 0.000279 Acetyl-CoA + 0.2557 L-Glutamate + 0.000223 Heme + 0.003008 Mn2+ + 0.5953 Glycine + 0.003008 Zn2+ + 0.4991 L-Alanine + 0.2091 GTP + 0.3334 L-Lysine + 0.2342 L-Aspartate + 0.000223 GSH + 0.00376 Sulfate + 0.2874 L-Arginine + 0.1298 CTP + 0.2557 L-Glutamine + 0.2097 L-Serine + 0.000223 TPP + 0.003008 Cu2+ + 0.1493 L-Methionine + 0.1401 UTP + 0.004512 Ca2+ + 0.05523 L-Tryptophan + 0.18 L-Phenylalanine + 0.134 L-Tyrosine + 3.1e-05 Malonyl-CoA + 9.8e-05 Succinyl-CoA + 0.08899 L-Cysteine + 0.000223 Tetrahydrofolate + 0.004512 Cl- + 0.4378 L-Leucine + 0.02481 dATP + 0.03327 Putrescine + 0.0921 L-Histidine + 0.000223 5-10-Methylenetetrahydrofolate + 0.2148 L-Proline + 0.2342 L-Asparagine + 0.003008 Co2+ + 0.4119 L-Valine + 0.2465 L-Threonine + 0.000223 10-Formyltetrahydrofolate + 0.000223 Chorismate + 0.000223 Riboflavin + 0.02561 dGTP + 0.007519 Mg + 0.006744 Spermidine + 0.2823 L-Isoleucine + 0.000223 5-Methyltetrahydrofolate + 0.02561 dCTP + 0.02481 TTP + 0.000223 Siroheme + 5.5e-05 Bactoprenyl diphosphate + 0.006767 Fe2+ + 0.006767 fe3 + 0.001345 two linked disacharide tripeptide murein units (uncrosslinked, middle of chain) + 0.000605 two disacharide linked murein units, tripeptide crosslinked tetrapeptide (A2pm->D-ala) (middle of chain) + 0.005381 two linked disacharide tetrapeptide murein units (uncrosslinked, middle of chain) + 0.005448 two disacharide linked murein units, tetrapeptide corsslinked tetrapeptide (A2pm->D-ala) (middle of chain) + 0.000673 three disacharide linked murein units (tetrapeptide crosslinked tetrapeptide (A2pm->D-ala) & tetrapeptide corsslinked tetrapeptide (A2pm->D-ala)) (middle of chain) => 59.81 ADP + 58.8062 Phosphate + 0.7498 PPi + 59.81 H+ + Biomass  (cytosol)

10. Acetamide amidohydrolase, EC 3.5.1.4
   H2O + Acetamide => NH3 + Acetate  (cytosol)

11. ATP:D-fructose 6-phosphotransferase, EC 2.7.1.1, 2.7.1.4
   ATP + D-Fructose => ADP + D-fructose-6-phosphate  (cytosol)

12. Pyrophosphate:D-fructose-6-phosphate 1-phosphotransferase, EC 2.7.1.90
   PPi + D-fructose-6-phosphate => Phosphate + H+ + D-fructose-1,6-bisphosphate  (cytosol)

13. CTP:D-fructose-6-phosphate 1-phosphotransferase, EC 2.7.1.11
   CTP + D-fructose-6-phosphate => CDP + D-fructose-1,6-bisphosphate  (cytosol)

14. CTP:pyruvate O2-phosphotransferase, EC 2.7.1.40
   Phosphoenolpyruvate + CDP => Pyruvate + CTP  (cytosol)

15. rxn05938, EC 1.2.7.1
   CoA + Pyruvate + Oxidizedferredoxin => CO2 + Acetyl-CoA + H+ + Reducedferredoxin  (cytosol)

16. Acetyl-CoA:maltose O-acetyltransferase, EC 2.3.1.79
   Acetyl-CoA + Maltose => CoA + Acetyl-maltose  (cytosol)

17. Acetyl-CoA:kanamycin-B N6'-acetyltransferase, EC 2.3.1.82
   Acetyl-CoA + Bekanamycin => CoA + H+ + N6'-Acetylkanamycin-B  (cytosol)

18. Acyl-CoA:beta-D-galactoside 6-acetyltransferase, EC 2.3.1.18
   Acetyl-CoA + beta-D-Galactoside => CoA + 6-Acetyl-beta-D-galactoside  (cytosol)

19. D-glucose O-acetyltransferase, EC 2.3.1.79
   Acetyl-CoA + D-Glucose => CoA + 6-Acetyl-D-glucose  (cytosol)

20. Spermidine acetyltransferase (N8), EC 2.3.1.57
   Acetyl-CoA + Spermidine => CoA + H+ + N8-Acetylspermidine  (cytosol)

21. Spermidine acetyltransferase (spermine), EC 2.3.1.57
   2 Acetyl-CoA + Spermine => 2 CoA + 2 H+ + N1,N12-Diacetylspermine  (cytosol)

22. Enoyl-CoA hydratase/aldolase
   H2O + 4-Coumaroyl-CoA <=> Acetyl-CoA + p-Hydroxybenzaldehyde  (cytosol)

23. 4-hydroxybenzoyl-CoA formation
   H2O + NAD + CoA + 4-Coumaroyl-CoA <=> NADH + Acetyl-CoA + H+ + 4-hydroxybenoyl-CoA  (cytosol)

24. 4-hydroxybenzoate formation
   H2O + 4-hydroxybenoyl-CoA <=> CoA + H+ + 4-Hydroxybenzoate  (cytosol)

25. 4-hydroxy-benzyl-alcohol dehydrogenase
   NAD + 4-Hydroxy-benzylalcohol <=> NADH + H+ + p-Hydroxybenzaldehyde  (cytosol)

26. L-Glutamate:ferredoxin oxidoreductase (transaminating), EC 1.4.7.1
   2 L-Glutamate + Oxidizedferredoxin <=> 2-Oxoglutarate + L-Glutamine + 2 H+ + Reducedferredoxin  (cytosol)

27. 4-Hydroxy-L-glutamate:2-oxoglutarate aminotransferase, EC 2.6.1.23, 2.6.1.1
   2-Oxoglutarate + 4-Hydroxy-L-glutamate <=> L-Glutamate + 4-Hydroxy-2-oxoglutarate  (cytosol)

28. 10-Formyltetrahydrofolate:L-glutamate ligase (ADP-forming), EC 6.3.2.12, 6.3.2.17
   ATP + L-Glutamate + 10-Formyltetrahydrofolate => ADP + Phosphate + H+ + 10-Formyl-THF-L-glutamate  (cytosol)

29. 10-Formyltetrahydrofolyl L-glutamate:L-glutamate gamma-ligase, EC 6.3.2.17
   ATP + L-Glutamate + 10-Formyl-THF-L-glutamate => ADP + Phosphate + H+ + 10-Formyl-THF-polyglutamate  (cytosol)

30. Aromatic-amino-acid:2-oxoglutarate aminotransferase, EC 2.6.1.57
   L-Glutamate + Aromatic oxo acid => 2-Oxoglutarate + 3 H+ + Aromatic amino acid  (cytosol)

31. rxn11732, EC 1.1.1.95
   NADH + 2-Oxoglutarate + H+ => NAD + 2-Hydroxyglutarate  (cytosol)

32. 2-oxobutanoate:ferredoxin 2-oxidoreductase (CoA-propionylating), EC 1.2.7.1, 1.2.7.2
   CoA + 2-Oxobutyrate + Oxidizedferredoxin <=> CO2 + H+ + Propionyl-CoA + Reducedferredoxin  (cytosol)

33. 3-(indol-3-yl)pyruvate:ferredoxin oxidoreductase, EC 1.2.7.8
   CO2 + H+ + S-2-(Indol-3-yl)acetyl-CoA + Reducedferredoxin => CoA + Indolepyruvate + Oxidizedferredoxin  (cytosol)

34. Reduced ferredoxin:H+ oxidoreductase, EC 1.12.7.2
   2 Oxidizedferredoxin + H2 => 2 H+ + 2 Reducedferredoxin  (cytosol)

35. PDH2, EC 1.2.7.1
   CoA + Pyruvate + FMN + H+ => CO2 + Acetyl-CoA + FMNH2  (cytosol)

36. TMDSf, EC 2.1.1.45
   5-10-Methylenetetrahydrofolate + dUMP + FMNH2 <=> FMN + Tetrahydrofolate + dTMP  (cytosol)

37. 5,6,7,8-Tetrahydrofolate:NAD+ oxidoreductase, EC 1.5.1.3
   NAD + Tetrahydrofolate => NADH + 3 H+ + Folate  (cytosol)

38. 5,6,7,8-Tetrahydrofolate:NADP+ oxidoreductase, EC 1.5.1.3
   NADP + Tetrahydrofolate => NADPH + 3 H+ + Folate  (cytosol)

39. Hypothetical enzyme
   H2O + Pyruvate + Glyceraldehyde3-phosphate => Phosphate + CO2 + 1-Deoxy-D-xylulose  (cytosol)

40. thiazole synthesis from xylulose
   L-Tyrosine + L-Cysteine + 1-Deoxy-D-xylulose => H2O + CO2 + NH3 + Pyruvate + 2 H+ + 4-Methyl-5--2-hydroxyethyl-thiazole + 4-Hydroxy-benzylalcohol  (cytosol)

41. rxn90004, EC 2.7.1.40
   Pyruvate + dCTP <=> Phosphoenolpyruvate + dCDP  (cytosol)

42. UTP:pyruvate O2-phosphotransferase, EC 2.7.1.40
   UDP + Phosphoenolpyruvate => Pyruvate + UTP  (cytosol)

43. rxn90005, EC 2.7.1.40
   Pyruvate + TTP <=> Phosphoenolpyruvate + dTDP  (cytosol)

44. ITP:pyruvate O2-phosphotransferase, EC 2.7.1.40
   Phosphoenolpyruvate + IDP => Pyruvate + ITP  (cytosol)

45. ITP:D-fructose-6-phosphate 1-phosphotransferase, EC 2.7.1.11
   ITP + D-fructose-6-phosphate => IDP + D-fructose-1,6-bisphosphate  (cytosol)

46. adentylate kinase (ITP), EC 2.7.4.3
   AMP + ITP <=> ADP + IDP  (cytosol)

47. ITP:Sedoheptulose 7-phosphate 1-phosphotransferase, EC 2.7.1.11
   ITP + Sedoheptulose7-phosphate => IDP + Sedoheptulose 1,7-bisphosphate  (cytosol)

48. UTP:D-fructose-6-phosphate 1-phosphotransferase, EC 2.7.1.11
   UTP + D-fructose-6-phosphate => UDP + D-fructose-1,6-bisphosphate  (cytosol)

49. UTP:Sedoheptulose 7-phosphate 1-phosphotransferase, EC 2.7.1.11
   UTP + Sedoheptulose7-phosphate => UDP + Sedoheptulose 1,7-bisphosphate  (cytosol)

50. UDP-N-acetylglucosamine diphosphorylase, EC 2.7.7.23
   UTP + N-Acetyl-D-glucosamine1-phosphate <=> PPi + UDP-N-acetyl-D-galactosamine  (cytosol)

51. UDP-N-acetyl-D-galactosamine pyrophosphohydrolase (periplasm), EC 3.6.1.45
   H2O + UDP-N-acetyl-D-galactosamine => UMP + N-Acetyl-D-galactosamine 1-phosphate  (cytosol)

52. UDPMurAc(oyl-L-Ala-D-gamma-Glu-L-Lys-D-Ala-D-Ala):undecaprenyl-, EC 2.7.8.13
   Undecaprenylphosphate + UDP-N-acetylmuramoyl-L-alanyl-D-glutamyl-L-lysyl-D-alanyl-D-alanine <=> UMP + N-acetylmuramoyl-L-alanyl-D-glutamyl-L-lysyl-D-alanyl-D-alanine-diphosphoundecaprenol  (cytosol)

53. UDP-N-acetylglucosamine-N-acetylmuramyl-(pentapeptide)pyrophosphoryl-undecaprenol N-acetylglucosamine transferase, EC 2.4.1.227
   UDP-N-acetylglucosamine + N-acetylmuramoyl-L-alanyl-D-glutamyl-L-lysyl-D-alanyl-D-alanine-diphosphoundecaprenol <=> UDP + Undecaprenyl-diphospho-N-acetylmuramoyl-(N-acetylglucosamine)-L-alanyl-D-glutamyl-L-lysyl-D-alanyl-D-alanine  (cytosol)

54. Undecaprenyl-diphospho-N-acetylmuramoyl-(N-acetylglucosamine)-, EC 6.3.1.2
   ATP + NH3 + Undecaprenyl-diphospho-N-acetylmuramoyl-(N-acetylglucosamine)-L-alanyl-D-glutamyl-L-lysyl-D-alanyl-D-alanine => ADP + Phosphate + H+ + Undecaprenyl-diphospho-N-acetylmuramoyl-(N-acetylglucosamine)-L-alanyl-D-glutaminyl-L-lysyl-D-alanyl-D-alanine  (cytosol)

55. CTP:Sedoheptulose 7-phosphate 1-phosphotransferase, EC 2.7.1.11
   CTP + Sedoheptulose7-phosphate => CDP + Sedoheptulose 1,7-bisphosphate  (cytosol)

56. CDP-diacylglycerol synthetase (n-C12:0), EC 2.7.7.41
   CTP + 1,2-didodecanoyl-sn-glycerol 3-phosphate <=> PPi + CDP-1,2-didodecanoylglycerol  (cytosol)

57. Phosphatidylglycerol synthase (n-C12:0), EC 2.7.8.5
   Glycerol-3-phosphate + CDP-1,2-didodecanoylglycerol <=> CMP + Phosphatidylglycerophosphate didodecanoyl  (cytosol)

58. phosphatidylglycerol phosphate phosphatase (n-C14:0), EC 3.1.3.27
   H2O + Phosphatidylglycerophosphate didodecanoyl => Phosphate + H+ + Phosphatidylglycerol didodecanoyl  (cytosol)

59. CDP-diacylglycerol synthetase (n-C14:0), EC 2.7.7.41
   CTP + 1,2-ditetradecanoyl-sn-glycerol 3-phosphate <=> PPi + CDP-1,2-ditetradecanoylglycerol  (cytosol)

60. Phosphatidylglycerol synthase (n-C14:0), EC 2.7.8.5
   Glycerol-3-phosphate + CDP-1,2-ditetradecanoylglycerol <=> CMP + Phosphatidylglycerophosphate ditetradecanoyl  (cytosol)

61. phosphatidylglycerol phosphate phosphatase (n-C14:0), EC 3.1.3.27
   H2O + Phosphatidylglycerophosphate ditetradecanoyl => Phosphate + H+ + Phosphatidylglycerol ditetradecanoyl  (cytosol)

62. CDP-diacylglycerol synthetase (n-C14:1), EC 2.7.7.41
   CTP + 1,2-ditetradec-7-enoyl-sn-glycerol 3-phosphate <=> PPi + CDP-1,2-ditetradec-7-enoylglycerol  (cytosol)

63. Phosphatidylglycerol synthase (n-C14:1), EC 2.7.8.5
   Glycerol-3-phosphate + CDP-1,2-ditetradec-7-enoylglycerol <=> CMP + Phosphatidylglycerophosphate ditetradec-7-enoyl  (cytosol)

64. phosphatidylglycerol phosphate phosphatase (n-C14:1), EC 3.1.3.27
   H2O + Phosphatidylglycerophosphate ditetradec-7-enoyl => Phosphate + H+ + Phosphatidylglycerol ditetradec-7-enoyl  (cytosol)

65. CDP-diacylglycerol synthetase (n-C16:0), EC 2.7.7.41
   CTP + 1,2-dihexadecanoyl-sn-glycerol 3-phosphate <=> PPi + CDP-1,2-dihexadecanoylglycerol  (cytosol)

66. Phosphatidylglycerol synthase (n-C16:0), EC 2.7.8.5
   Glycerol-3-phosphate + CDP-1,2-dihexadecanoylglycerol => CMP + Phosphatidylglycerophosphate dihexadecanoyl  (cytosol)

67. phosphatidylglycerol phosphate phosphatase (n-C16:0), EC 3.1.3.27
   H2O + Phosphatidylglycerophosphate dihexadecanoyl => Phosphate + H+ + Phosphatidylglycerol dihexadecanoyl  (cytosol)

68. CDP-diacylglycerol synthetase (n-C16:1), EC 2.7.7.41
   CTP + 1,2-dihexadec-9-enoyl-sn-glycerol 3-phosphate <=> PPi + CDP-1,2-dihexadec-9-enoylglycerol  (cytosol)

69. Phosphatidylglycerol synthase (n-C16:1), EC 2.7.8.5
   Glycerol-3-phosphate + CDP-1,2-dihexadec-9-enoylglycerol <=> CMP + Phosphatidylglycerophosphate dihexadec-9-enoyl  (cytosol)

70. phosphatidylglycerol phosphate phosphatase (n-C16:1), EC 3.1.3.27
   H2O + Phosphatidylglycerophosphate dihexadec-9-enoyl => Phosphate + H+ + Phosphatidylglycerol dihexadec-9-enoyl  (cytosol)

71. cyclopropane fatty acid synthase (Phosphatidylglycerol, n-C16:0), EC 2.1.1.79
   2 S-Adenosyl-L-methionine + Phosphatidylglycerol dihexadec-9-enoyl => 2 S-Adenosyl-homocysteine + 2 H+ + cyclopropane phosphatidylglycerol dihexadec-9,10-cyclo-anoyl  (cytosol)

72. CDP-diacylglycerol synthetase (n-C18:0), EC 2.7.7.41
   CTP + 1,2-dioctadecanoyl-sn-glycerol 3-phosphate <=> PPi + CDP-1,2-dioctadecanoylglycerol  (cytosol)

73. Phosphatidylglycerol synthase (n-C18:0), EC 2.7.8.5
   Glycerol-3-phosphate + CDP-1,2-dioctadecanoylglycerol <=> CMP + Phosphatidylglycerophosphate dioctadecanoyl  (cytosol)

74. phosphatidylglycerol phosphate phosphatase (n-C18:0), EC 3.1.3.27
   H2O + Phosphatidylglycerophosphate dioctadecanoyl => Phosphate + H+ + Phosphatidylglycerol dioctadecanoyl  (cytosol)

75. CDP-diacylglycerol synthetase (n-C18:1), EC 2.7.7.41
   CTP + 1,2-dioctadec-11-enoyl-sn-glycerol 3-phosphate <=> PPi + CDP-1,2-dioctadec-11-enoylglycerol  (cytosol)

76. Phosphatidylglycerol synthase (n-C18:1), EC 2.7.8.5
   Glycerol-3-phosphate + CDP-1,2-dioctadec-11-enoylglycerol <=> CMP + Phosphatidylglycerophosphate dioctadec-11-enoyl  (cytosol)

77. phosphatidylglycerol phosphate phosphatase (n-C18:1), EC 3.1.3.27
   H2O + Phosphatidylglycerophosphate dioctadec-11-enoyl => Phosphate + H+ + Phosphatidylglycerol dioctadec-11-enoyl  (cytosol)

78. cyclopropane fatty acid synthase (Phosphatidylglycerol, n-C18:0), EC 2.1.1.79
   2 S-Adenosyl-L-methionine + Phosphatidylglycerol dioctadec-11-enoyl => 2 S-Adenosyl-homocysteine + 2 H+ + cyclopropane phosphatidylglycerol dioctadec-11,12-cyclo-anoyl  (cytosol)

79. ribonucleoside-triphosphate reductase (CTP) (flavodoxin)
   CTP + flavodoxin (reduced) <=> H2O + dCTP + flavodoxin (oxidized)  (cytosol)

80. flavodoxin reductase (NADPH), EC 1.18.1.2
   NADPH + H+ + flavodoxin (oxidized) <=> NADP + flavodoxin (reduced)  (cytosol)

81. ribonucleoside-triphosphate reductase (ATP) (flavodoxin)
   ATP + flavodoxin (reduced) <=> H2O + dATP + flavodoxin (oxidized)  (cytosol)

82. rxn90003, EC 2.7.2.3
   H+ + dATP + 3-Phosphoglycerate <=> dADP + 1,3-Bisphospho-D-glycerate  (cytosol)

83. rxn90002, EC 2.7.2.3
   H+ + 3-Phosphoglycerate + dGTP <=> 1,3-Bisphospho-D-glycerate + dGDP  (cytosol)

84. phosphopantothenate-cysteine ligase, EC 6.3.2.5
   CTP + L-Cysteine + 4-phosphopantothenate => Phosphate + H+ + CDP + (R)-4'-Phosphopantothenoyl-L-cysteine  (cytosol)

85. isoheptadecanoyl-phosphatidate cytidylyltransferase, EC 2.7.7.41
   CTP + 1,2-diisoheptadecanoyl-sn-glycerol 3-phosphate <=> PPi + CDP-1,2-diisoheptadecanoylglycerol  (cytosol)

86. isoheptadecanoyl-CDPdiacylglycerol:sn-glycerol-3-phosphate 3-phosphatidyltransferase, EC 2.7.8.5
   Glycerol-3-phosphate + CDP-1,2-diisoheptadecanoylglycerol => CMP + Diisoheptadecanoylphosphatidylglycerophosphate  (cytosol)

87. isoheptadecanoyl-Phosphatidylglycerophosphate phosphohydrolase, EC 3.1.3.27
   H2O + Diisoheptadecanoylphosphatidylglycerophosphate => Phosphate + H+ + Diisoheptadecanoylphosphatidylglycerol  (cytosol)

88. anteisoheptadecanoyl-phosphatidate cytidylyltransferase, EC 2.7.7.41
   CTP + 1,2-dianteisoheptadecanoyl-sn-glycerol 3-phosphate <=> PPi + CDP-1,2-dianteisoheptadecanoylglycerol  (cytosol)

89. anteisoheptadecanoyl-CDPdiacylglycerol:sn-glycerol-3-phosphate 3-phosphatidyltransferase, EC 2.7.8.5
   Glycerol-3-phosphate + CDP-1,2-dianteisoheptadecanoylglycerol => CMP + Dianteisoheptadecanoylphosphatidylglycerophosphate  (cytosol)

90. anteisoheptadecanoyl-Phosphatidylglycerophosphate phosphohydrolase, EC 3.1.3.27
   H2O + Dianteisoheptadecanoylphosphatidylglycerophosphate => Phosphate + H+ + Dianteisoheptadecanoylphosphatidylglycerol  (cytosol)

91. isotetradecanoyl-phosphatidate cytidylyltransferase, EC 2.7.7.41
   CTP + 1,2-diisotetradecanoyl-sn-glycerol 3-phosphate <=> PPi + CDP-1,2-diisotetradecanoylglycerol  (cytosol)

92. isotetradecanoyl-CDPdiacylglycerol:sn-glycerol-3-phosphate 3-phosphatidyltransferase, EC 2.7.8.5
   Glycerol-3-phosphate + CDP-1,2-diisotetradecanoylglycerol => CMP + Diisotetradecanoylphosphatidylglycerophosphate  (cytosol)

93. isotetradecanoyl-Phosphatidylglycerophosphate phosphohydrolase, EC 3.1.3.27
   H2O + Diisotetradecanoylphosphatidylglycerophosphate => Phosphate + H+ + Diisotetradecanoylphosphatidylglycerol  (cytosol)

94. isopentadecanoyl-phosphatidate cytidylyltransferase, EC 2.7.7.41
   CTP + 1,2-diisopentadecanoyl-sn-glycerol 3-phosphate <=> PPi + CDP-1,2-diisopentadecanoylglycerol  (cytosol)

95. isopentadecanoyl-CDPdiacylglycerol:sn-glycerol-3-phosphate 3-phosphatidyltransferase, EC 2.7.8.5
   Glycerol-3-phosphate + CDP-1,2-diisopentadecanoylglycerol => CMP + Diisopentadecanoylphosphatidylglycerophosphate  (cytosol)

96. isopentadecanoyl-Phosphatidylglycerophosphate phosphohydrolase, EC 3.1.3.27
   H2O + Diisopentadecanoylphosphatidylglycerophosphate => Phosphate + H+ + Diisopentadecanoylphosphatidylglycerol  (cytosol)

97. anteisopentadecanoyl-phosphatidate cytidylyltransferase, EC 2.7.7.41
   CTP + 1,2-dianteisopentadecanoyl-sn-glycerol 3-phosphate <=> PPi + CDP-1,2-dianteisopentadecanoylglycerol  (cytosol)

98. anteisopentadecanoyl-CDPdiacylglycerol:sn-glycerol-3-phosphate 3-phosphatidyltransferase, EC 2.7.8.5
   Glycerol-3-phosphate + CDP-1,2-dianteisopentadecanoylglycerol => CMP + Dianteisopentadecanoylphosphatidylglycerophosphate  (cytosol)

99. anteisopentadecanoyl-Phosphatidylglycerophosphate phosphohydrolase, EC 3.1.3.27
   H2O + Dianteisopentadecanoylphosphatidylglycerophosphate => Phosphate + H+ + Dianteisopentadecanoylphosphatidylglycerol  (cytosol)

100. isohexadecanoyl-phosphatidate cytidylyltransferase, EC 2.7.7.41
   CTP + 1,2-diisohexadecanoyl-sn-glycerol 3-phosphate <=> PPi + CDP-1,2-diisohexadecanoylglycerol  (cytosol)

101. isohexadecanoyl-CDPdiacylglycerol:sn-glycerol-3-phosphate 3-phosphatidyltransferase, EC 2.7.8.5
   Glycerol-3-phosphate + CDP-1,2-diisohexadecanoylglycerol => CMP + Diisohexadecanoylphosphatidylglycerophosphate  (cytosol)

102. isohexadecanoyl-Phosphatidylglycerophosphate phosphohydrolase, EC 3.1.3.27
   H2O + Diisohexadecanoylphosphatidylglycerophosphate => Phosphate + H+ + Diisohexadecanoylphosphatidylglycerol  (cytosol)

103. D-Glucose-6-phosphate ketol-isomerase, EC 5.3.1.9
   D-glucose-6-phosphate <=> D-fructose-6-phosphate  (cytosol)

104. Succinyl-CoA:glycine C-succinyl-transferase(decarboxylating), EC 2.3.1.37
   Glycine + Succinyl-CoA <=> CoA + 2-Amino-3-oxoadipate  (cytosol)

105. Succinyl-CoA:glycine C-succinyl-transferase(decarboxylating), EC 2.3.1.37
   H+ + 2-Amino-3-oxoadipate => CO2 + 5-Aminolevulinate  (cytosol)

106. Glycerophosphodiester glycerophosphohydrolase, EC 3.1.4.46
   H2O + Glycerophosphodiester => Alcohol + Glycerol-3-phosphate  (cytosol)

107. thiol-containing-reductant:hydroperoxide oxidoreductase, EC 1.11.1.15
   H2O + Alcohol + R-S-S-R => 2 RSH + ROOH  (cytosol)

108. thiol-containing-reductant:hydroperoxide oxidoreductase, EC 1.11.1.15
   2 RSH + ROOH <=> H2O + ROH + R-S-S-R  (cytosol)

109. G3POA_BS, EC 2.3.1.15
   Glycerol-3-phosphate + 0.1 Palmitoyl-CoA + 0.03 strcoa + 0.03 Myristoyl-CoA + 0.07 fa11coa + 0.17 fa12coa + 0.01 fa1coa + 0.2 fa3coa + 0.34 fa4coa + 0.05 fa6coa <=> CoA + 0.01 1ag3p_BS  (cytosol)

110. glycerol-3-phosphate O-acyltransferase, EC 2.3.1.15
   Glycerol-3-phosphate + 0.1 Palmitoyl-CoA + 0.03 strcoa + 0.03 Myristoyl-CoA + 0.07 Iso-C17:0 CoA + 0.17 Anteiso-C17:0 CoA + 0.01 Iso-C14:0 CoA + 0.2 Iso-C15:0 CoA + 0.34 Anteiso-C15:0 CoA + 0.05 Iso-C16:0 CoA <=> CoA + 0.01 1ag3p_BS  (cytosol)

111. glycerol-3-phosphate acyltransferase (C12:0), EC 2.3.1.15
   Glycerol-3-phosphate + Dodecanoyl-ACP => ACP + 1-dodecanoyl-sn-glycerol 3-phosphate  (cytosol)

112. 1-tetradec-7-enoyl-sn-glycerol 3-phosphate O-acyltransferase (n-C14:1), EC 2.3.1.51
   Tetradecenoyl-ACP + 1-tetradec-7-enoyl-sn-glycerol 3-phosphate <=> ACP + 1,2-ditetradec-7-enoyl-sn-glycerol 3-phosphate  (cytosol)

113. 1-octadec-7-enoyl-sn-glycerol 3-phosphate O-acyltransferase (n-C18:1), EC 2.3.1.51
   Octadecenoyl-ACP + 1-octadec-11-enoyl-sn-glycerol 3-phosphate <=> ACP + 1,2-dioctadec-11-enoyl-sn-glycerol 3-phosphate  (cytosol)

114. glycerol-3-phosphate acyltransferase (C14:1), EC 2.3.1.15
   Glycerol-3-phosphate + Tetradecenoyl-ACP <=> ACP + 1-tetradec-7-enoyl-sn-glycerol 3-phosphate  (cytosol)

115. glycerol-3-phosphate acyltransferase (C18:1), EC 2.3.1.15
   Glycerol-3-phosphate + Octadecenoyl-ACP <=> ACP + 1-octadec-11-enoyl-sn-glycerol 3-phosphate  (cytosol)

116. Lysophospholipase L1 (2-acylglycerophosphotidate, n-C18:1) (periplasm), EC 3.1.1.5
   H2O + 1-octadec-11-enoyl-sn-glycerol 3-phosphate => H+ + Glycerol-3-phosphate + octadecenoate  (cytosol)

117. glycerol-3-phosphate acyltransferase (C14:0), EC 2.3.1.15
   Glycerol-3-phosphate + Myristoyl-ACP => ACP + 1-tetradecanoyl-sn-glycerol 3-phosphate  (cytosol)

118. 1-tetradecanoyl-sn-glycerol 3-phosphate O-acyltransferase (n-C14:0), EC 2.3.1.51
   Myristoyl-ACP + 1-tetradecanoyl-sn-glycerol 3-phosphate => ACP + 1,2-ditetradecanoyl-sn-glycerol 3-phosphate  (cytosol)

119. Lysophospholipase L1 (2-acylglycerophosphotidate, n-C14:0) (periplasm), EC 3.1.1.5
   H2O + 1-tetradecanoyl-sn-glycerol 3-phosphate => H+ + Glycerol-3-phosphate + Myristic acid  (cytosol)

120. glycerol-3-phosphate acyltransferase (C16:0), EC 2.3.1.15
   Glycerol-3-phosphate + Palmitoyl-ACP => ACP + 1-hexadecanoyl-sn-glycerol 3-phosphate  (cytosol)

121. 1-hexadecanoyl-sn-glycerol 3-phosphate O-acyltransferase (n-C16:0), EC 2.3.1.51
   Palmitoyl-ACP + 1-hexadecanoyl-sn-glycerol 3-phosphate => ACP + 1,2-dihexadecanoyl-sn-glycerol 3-phosphate  (cytosol)

122. Lysophospholipase L1 (2-acylglycerophosphotidate, n-C16:0) (periplasm), EC 3.1.1.5
   H2O + 1-hexadecanoyl-sn-glycerol 3-phosphate => H+ + Glycerol-3-phosphate + Palmitate  (cytosol)

123. glycerol-3-phosphate acyltransferase (C16:1), EC 2.3.1.15
   Glycerol-3-phosphate + Hexadecenoyl-ACP => ACP + 1-hexadec-9-enoyl-sn-glycerol 3-phosphate  (cytosol)

124. 1-hexadec-7-enoyl-sn-glycerol 3-phosphate O-acyltransferase (n-C16:1), EC 2.3.1.51
   Hexadecenoyl-ACP + 1-hexadec-9-enoyl-sn-glycerol 3-phosphate => ACP + 1,2-dihexadec-9-enoyl-sn-glycerol 3-phosphate  (cytosol)

125. Lysophospholipase L1 (2-acylglycerophosphotidate, n-C16:1) (periplasm), EC 3.1.1.5
   H2O + 1-hexadec-9-enoyl-sn-glycerol 3-phosphate => H+ + Glycerol-3-phosphate + hexadecenoate  (cytosol)

126. glycerol-3-phosphate acyltransferase (C18:0), EC 2.3.1.15
   Glycerol-3-phosphate + Octadecanoyl-ACP => ACP + 1-octadecanoyl-sn-glycerol 3-phosphate  (cytosol)

127. 1-octadecanoyl-sn-glycerol 3-phosphate O-acyltransferase (n-C18:0), EC 2.3.1.51
   Octadecanoyl-ACP + 1-octadecanoyl-sn-glycerol 3-phosphate => ACP + 1,2-dioctadecanoyl-sn-glycerol 3-phosphate  (cytosol)

128. Lysophospholipase L1 (2-acylglycerophosphotidate, n-C18:0) (periplasm), EC 3.1.1.5
   H2O + 1-octadecanoyl-sn-glycerol 3-phosphate => H+ + Glycerol-3-phosphate + ocdca  (cytosol)

129. palmitoyl-glycerol-3-phosphate O-acyltransferase, EC 2.3.1.15
   Glycerol-3-phosphate + Palmitoyl-CoA => CoA + 1-hexadecanoyl-sn-glycerol 3-phosphate  (cytosol)

130. palmitoyl-1-acylglycerol-3-phosphate O-acyltransferase, EC 2.3.1.51
   Palmitoyl-CoA + 1-hexadecanoyl-sn-glycerol 3-phosphate => CoA + 1,2-dihexadecanoyl-sn-glycerol 3-phosphate  (cytosol)

131. myristoyl-glycerol-3-phosphate O-acyltransferase, EC 2.3.1.15
   Glycerol-3-phosphate + Myristoyl-CoA => CoA + 1-tetradecanoyl-sn-glycerol 3-phosphate  (cytosol)

132. myristoyl-1-acylglycerol-3-phosphate O-acyltransferase, EC 2.3.1.51
   Myristoyl-CoA + 1-tetradecanoyl-sn-glycerol 3-phosphate => CoA + 1,2-ditetradecanoyl-sn-glycerol 3-phosphate  (cytosol)

133. isoheptadecanoyl-glycerol-3-phosphate O-acyltransferase, EC 2.3.1.15
   Glycerol-3-phosphate + fa11coa => CoA + 1-isoheptadecanoyl-sn-glycerol 3-phosphate  (cytosol)

134. isoheptadecanoyl-1-acylglycerol-3-phosphate O-acyltransferase, EC 2.3.1.51
   fa11coa + 1-isoheptadecanoyl-sn-glycerol 3-phosphate => CoA + 1,2-diisoheptadecanoyl-sn-glycerol 3-phosphate  (cytosol)

135. anteisoheptadecanoyl-glycerol-3-phosphate O-acyltransferase, EC 2.3.1.15
   Glycerol-3-phosphate + fa12coa => CoA + 1-anteisoheptadecanoyl-sn-glycerol 3-phosphate  (cytosol)

136. anteisoheptadecanoyl-1-acylglycerol-3-phosphate O-acyltransferase, EC 2.3.1.51
   fa12coa + 1-anteisoheptadecanoyl-sn-glycerol 3-phosphate => CoA + 1,2-dianteisoheptadecanoyl-sn-glycerol 3-phosphate  (cytosol)

137. isotetradecanoyl-glycerol-3-phosphate O-acyltransferase, EC 2.3.1.15
   Glycerol-3-phosphate + fa1coa => CoA + 1-isotetradecanoyl-sn-glycerol 3-phosphate  (cytosol)

138. isotetradecanoyl-1-acylglycerol-3-phosphate O-acyltransferase, EC 2.3.1.51
   fa1coa + 1-isotetradecanoyl-sn-glycerol 3-phosphate => CoA + 1,2-diisotetradecanoyl-sn-glycerol 3-phosphate  (cytosol)

139. isopentadecanoyl-glycerol-3-phosphate O-acyltransferase, EC 2.3.1.15
   Glycerol-3-phosphate + fa3coa => CoA + 1-isopentadecanoyl-sn-glycerol 3-phosphate  (cytosol)

140. isopentadecanoyl-1-acylglycerol-3-phosphate O-acyltransferase, EC 2.3.1.51
   fa3coa + 1-isopentadecanoyl-sn-glycerol 3-phosphate => CoA + 1,2-diisopentadecanoyl-sn-glycerol 3-phosphate  (cytosol)

141. anteisopentadecanoyl-glycerol-3-phosphate O-acyltransferase, EC 2.3.1.15
   Glycerol-3-phosphate + fa4coa => CoA + 1-anteisopentadecanoyl-sn-glycerol 3-phosphate  (cytosol)

142. anteisopentadecanoyl-1-acylglycerol-3-phosphate O-acyltransferase, EC 2.3.1.51
   fa4coa + 1-anteisopentadecanoyl-sn-glycerol 3-phosphate => CoA + 1,2-dianteisopentadecanoyl-sn-glycerol 3-phosphate  (cytosol)

143. isohexadecanoyl-glycerol-3-phosphate O-acyltransferase, EC 2.3.1.15
   Glycerol-3-phosphate + fa6coa => CoA + 1-isohexadecanoyl-sn-glycerol 3-phosphate  (cytosol)

144. isohexadecanoyl-1-acylglycerol-3-phosphate O-acyltransferase, EC 2.3.1.51
   fa6coa + 1-isohexadecanoyl-sn-glycerol 3-phosphate => CoA + 1,2-diisohexadecanoyl-sn-glycerol 3-phosphate  (cytosol)

145. fatty-acid-CoA ligase (octadecanoate transport via vectoral Co-A coupling), EC 6.2.1.3
   ATP + CoA + H+ + ocdca => PPi + AMP + strcoa  (cytosol)

146. stearoyl-1-acylglycerol-3-phosphate O-acyltransferase, EC 2.3.1.51
   strcoa + 1-octadecanoyl-sn-glycerol 3-phosphate => CoA + 1,2-dioctadecanoyl-sn-glycerol 3-phosphate  (cytosol)

147. fatty-acid-CoA ligase (hexadecenoate transport via vectoral Co-A coupling), EC 6.2.1.3
   ATP + CoA + H+ + hexadecenoate => PPi + AMP + Hexadecenoyl-CoA  (cytosol)

148. fatty-acid-CoA ligase (octadecenoate transport via vectoral Co-A coupling), EC 6.2.1.3
   ATP + CoA + H+ + octadecenoate => PPi + AMP + Octadecenoyl-CoA  (cytosol)

149. Lysophospholipase L1 (2-acylglycerophosphotidate, n-C14:1) (periplasm), EC 3.1.1.5
   H2O + 1-tetradec-7-enoyl-sn-glycerol 3-phosphate => H+ + Glycerol-3-phosphate + tetradecenoate  (cytosol)

150. fatty-acid-CoA ligase (tetradecenoate transport via vectoral Co-A coupling), EC 6.2.1.3
   ATP + CoA + H+ + tetradecenoate => PPi + AMP + Tetradecenoyl-CoA  (cytosol)

151. 1-tetradecanoyl-sn-glycerol 3-phosphate O-acyltransferase (n-C12:0), EC 2.3.1.51
   Dodecanoyl-ACP + 1-dodecanoyl-sn-glycerol 3-phosphate => ACP + 1,2-didodecanoyl-sn-glycerol 3-phosphate  (cytosol)

152. Lysophospholipase L1 (2-acylglycerophosphotidate, n-C12:0) (periplasm), EC 3.1.1.5
   H2O + 1-dodecanoyl-sn-glycerol 3-phosphate => H+ + Glycerol-3-phosphate + ddca  (cytosol)

153. fatty-acid-CoA ligase (dodecanoate transport via vectoral Co-A coupling), EC 6.2.1.3
   ATP + CoA + H+ + ddca => PPi + AMP + Lauroyl-CoA  (cytosol)

154. Glycerone phosphate phosphohydrolase (alkaline optimum), EC 3.1.3.1
   H2O + Glycerone-phosphate => Phosphate + H+ + Glycerone  (cytosol)

155. sn-Glycero-3-phospho-1-inositol glycerophosphohydrolase, EC 3.1.4.44, 3.1.4.46
   H2O + sn-glycero-3-Phospho-1-inositol => Glycerol-3-phosphate + L-Inositol  (cytosol)

156. Phenol sulfate sulfohydrolase, EC 3.1.6.1
   H2O + Arylsulfate => Sulfate + H+ + Phenol  (cytosol)

157. Sulfate adenyltransferase, EC 2.7.7.4
   H2O + ATP + GTP + Sulfate => Phosphate + PPi + GDP + APS  (cytosol)

158. APSPTi, EC 1.8.4.10
   APS + trdrd => AMP + Sulfite + trdox  (cytosol)

159. peptide-L-methionine:thioredoxin-disulfide S-oxidoreductase, EC 1.8.4.11
   H2O + trdox + Peptide-L-methionine <=> trdrd + Peptide-L-methionine (S)-S-oxide  (cytosol)

160. cysteine synthase (Thiosulfate), EC 4.2.99.8, 2.5.1.47, 2.5.1.49
   H2S2O3 + O-Acetyl-L-serine + trdrd => Acetate + Sulfite + L-Cysteine + trdox  (cytosol)

161. L-methionine:thioredoxin-disulfide S-oxidoreductase, EC 1.8.4.11, 1.8.4.13
   H2O + L-Methionine + trdox <=> trdrd + L-Methionine (S)-S-oxide  (cytosol)

162. 2'-Deoxyribonucleoside triphosphate:oxydized-thioredoxin, EC 1.17.4.2
   Ribonucleoside triphosphate + trdrd => H2O + 2'-Deoxyribonucleoside triphosphate + trdox  (cytosol)

163. peptide-methionine:thioredoxin-disulfide S-oxidoreductase, EC 1.8.4.12
   H2O + trdox + Peptide-L-methionine <=> trdrd + Peptide-L-methionine (R)-S-oxide  (cytosol)

164. S-(5-deoxy-D-ribos-5-yl)-L-homocysteine homocysteine-lyase, EC 4.4.1.21
   H2O + S-Ribosylhomocysteine => D-Ribose + Homocysteine  (cytosol)

165. citrate hydro-lyase, EC 4.2.1.3
   Citrate <=> Isocitrate  (cytosol)

166. ATP:cellobiose 6-phosphotransferase, EC 2.7.1.85
   ATP + CELB => ADP + cellobiose 6-phoshate  (cytosol)

167. 6-Phospho-beta-D-glucosyl-(1,4)-D-gluxose glucohydrolase, EC 3.2.1.86
   H2O + cellobiose 6-phoshate => D-Glucose + D-glucose-6-phosphate  (cytosol)

168. Amylomaltase (maltohexaose), EC 2.4.1.25
   Maltose + Maltohexaose <=> D-Glucose + Maltoheptaose  (cytosol)

169. Glucokinase, EC 2.7.1.2
   ATP + D-Glucose => ADP + beta-D-Glucose 6-phosphate  (cytosol)

170. beta-glucosidase (methyl-alpha-D-glucoside), EC 3.2.1.21
   H2O + alpha-Methyl-D-glucoside <=> D-Glucose + Methanol  (cytosol)

171. beta-glucosidase, EC 3.2.1.21
   H2O + beta-Methylglucoside <=> D-Glucose + Methanol  (cytosol)

172. Protein-L-glutamate-O4-methyl-ester acylhydrolase, EC 3.1.1.61
   H2O + Protein glutamate methyl ester <=> H+ + Methanol + Protein glutamate  (cytosol)

173. S-Adenosyl-L-methionine:protein-L-glutamate O-methyltransferase, EC 2.1.1.80
   S-Adenosyl-L-methionine + Protein glutamate => S-Adenosyl-homocysteine + Protein glutamate methyl ester  (cytosol)

174. Lactose 6-phosphate galactohydrolase, EC 3.2.1.23
   H2O + Lactose-6-phosphate => Phosphate + H+ + LACT  (cytosol)

175. Lactose galactohydrolase, EC 3.2.1.108, 3.2.1.23
   H2O + LACT => D-Glucose + Galactose  (cytosol)

176. aldose-1-epimerase, EC 5.1.3.3
   beta D-Galactose <=> Galactose  (cytosol)

177. 3-methyl-2-oxobutanoate:[dihydrolipoyllysine-residue, EC 1.2.4.4
   H+ + 3-Methyl-2-oxobutanoate + Lipoamide => CO2 + S-(2-Methylpropionyl)-dihydrolipoamide  (cytosol)

178. 4-methyl-2-oxopentanoate:[dihydrolipoyllysine-residue, EC 1.2.4.4
   H+ + 4MOP + Lipoamide => CO2 + S-(3-Methylbutanoyl)-dihydrolipoamide  (cytosol)

179. Pyrimidine-nucleoside:orthophosphate alpha-D-ribosyltransferase, EC 2.4.2.2
   Phosphate + N-D-Ribosylpyrimidine <=> Pyrimidine + Ribose 1-phosphate  (cytosol)

180. Purine nucleoside:orthophosphate ribosyltransferase, EC 2.4.2.1
   Phosphate + H+ + Nebularine <=> Purine + Ribose 1-phosphate  (cytosol)

181. Shikimate:NADP+ 5-oxidoreductase, EC 1.1.1.25
   NADPH + H+ + 5-Dehydroshikimate => NADP + Shikimate  (cytosol)

182. 5alpha-cholestan-3-one:NADP+ delta7-oxidoreductase, EC 1.3.1.22
   NADPH + H+ + Cholestenone => NADP + 5alpha-Cholestan-3-one  (cytosol)

183. 2-Acyl-sn-glycero-3-phosphocholine acylhydrolase, EC 3.1.1.5
   H2O + 3-Lysolecithin => Carboxylic acid + H+ + Glycerophosphocholine  (cytosol)

184. dTDPglucose 4-epimerase, EC 5.1.3.2
   dTDPglucose <=> dTDP-galactose  (cytosol)

185. 3'-Ribonucleotide phosphohydrolase, EC 3.1.3.6
   H2O + 3'-Ribonucleotide => Phosphate + H+ + Ribonucleoside  (cytosol)

186. Nucleoside-2',3'-cyclic-phosphate 3'-nucleotidohydrolase, EC 3.1.4.16
   H2O + 2',3'-Cyclic nucleotide => Nucleoside 3'-phosphate  (cytosol)

187. Galactosylglycerol galactohydrolase, EC 3.2.1.23
   H2O + Galactosylglycerol => Glycerol + Galactose  (cytosol)

188. Digalactosylceramide galactohydrolase, EC 3.2.1.22
   H2O + Digalactosylceramide => Galactose + Cerebroside  (cytosol)

189. N-Acetylmuramoyl-Ala amidohydrolase, EC 3.5.1.28
   H2O + N-Acetylmuramoyl-Ala <=> L-Alanine + N-Acetyl-D-muramoate  (cytosol)

190. N-Acetylmuramoyl-Ala amidohydrolase, EC 3.5.1.28
   H2O + N-Acetylmuramoyl-Ala <=> L-Alanine + N-Acetylmuramate  (cytosol)

191. Trihexosylceramide N-acetylhexosaminohydrolase, EC 3.2.1.52
   H2O + Globoside => N-Acetyl-D-chondrosamine + Trihexosylceramide  (cytosol)

192. 3-Phospho-D-erythronate hydro-lyase, EC 4.2.1.11
   3-Phospho-D-erythronate <=> H2O + Phosphoenol-4-deoxy-3-tetrulosonate  (cytosol)

193. (S)-3-Methyl-2-oxopentanoate:[dihydrolipoyllysine-residue, EC 1.2.4.4
   H+ + Lipoamide + 3MOP => CO2 + S-(2-Methylbutanoyl)-dihydrolipoamide  (cytosol)

194. Glycoprotein-N-acetyl-D-glucosaminyl-phospho-D-mannose, EC 3.1.4.45
   H2O + Glycoprotein N-acetyl-D-glucosaminyl-phospho-D-mannose => N-Acetyl-D-glucosamine + Glycoprotein phospho-D-mannose  (cytosol)

195. beta-D-Galactopyranosyl-(13)-N-acetyl-D-hexosamine:phosphate, EC 2.4.1.211
   Phosphate + H+ + Lacto-N-biose <=> N-Acetyl-D-glucosamine + D-Galactose 1-phosphate  (cytosol)

196. 1-(1-Alkenyl)-sn-glycero-3-phosphocholine acylhydrolase, EC 3.1.1.5
   H2O + 1-Alkenylglycerophosphocholine => H+ + Glycerophosphocholine + Alkenate  (cytosol)

197. ATP:L-methione S-adenosyltransferase, EC 2.5.1.6
   H2O + ATP + Selenomethionine <=> Phosphate + PPi + Se-Adenosylselenomethionine  (cytosol)

198. dTDP-6-deoxy-L-mannose:NADP+ 4-oxidoreductase, EC 1.1.1.133
   NADPH + H+ + GDP-4-oxo-L-rhamnose => NADP + GDP-L-rhamnose  (cytosol)

199. rxn03282, EC 1.1.1.1
   NAD + 5beta-Cholestane-3alpha,7alpha,26-triol <=> NADH + H+ + 3alpha,7alpha-Dihydroxy-5beta-cholestan-26-al  (cytosol)

200. Undecaprenyl-diphospho-N-acetylmuramoyl-(N-acetylglucosamine)-, EC 6.3.1.2
   ATP + NH3 + Undecaprenyl-diphospho-N-acetylmuramoyl--N-acetylglucosamine-L-ala-D-glu-meso-2-6-diaminopimeloyl-D-ala-D-ala => ADP + Phosphate + H+ + Undecaprenyl-diphospho-N-acetylmuramoyl-(N-acetylglucosamine)-L-alanyl-D-glutaminyl-meso-2,6-diaminopimeloyl-D-alanyl-D-alanine  (cytosol)

201. Gal-beta1->3GalNAc-beta1->4Gal-beta1->4Glc-beta1->1'Cer, EC 3.2.1.23
   H2O + GA1 => Galactose + GA2  (cytosol)

202. beta-D-Galactosyl-1,4-beta-D-glucosylceramide, EC 3.2.1.52
   H2O + GA2 => N-Acetyl-D-chondrosamine + LacCer  (cytosol)

203. Acylneuraminyl hydrolase, EC 3.2.1.18
   H2O + GQ1 => Neu5Ac + GT1b  (cytosol)

204. rxn03467, EC 3.2.1.18
   H2O + GT1b => Neu5Ac + GD1b  (cytosol)

205. rxn03548, EC 1.1.1.1
   trans-3-Chloro-2-propene-1-ol => 2 H+ + 3-Chloroallyl aldehyde  (cytosol)

206. rxn03549, EC 1.1.1.1
   cis-3-Chloro-2-propene-1-ol => 2 H+ + 3-Chloroallyl aldehyde  (cytosol)

207. 2-Hydroxy-5-methyl-cis,cis-muconic semialdehyde formylhydrolase, EC 3.7.1.9
   H2O + 2-Hydroxy-5-methyl-cis,cis-muconic semialdehyde => Formate + H+ + 2-Oxohex-trans-4-enoate  (cytosol)

208. Formyl-L-methionyl peptide amidohydrolase, EC 3.5.1.88
   H2O + Formyl-L-methionyl peptide <=> Formate + H+ + Methionyl peptide  (cytosol)

209. trans-hexaprenyltranstransferase, EC 2.5.1.30
   Isopentenyldiphosphate + all-trans-Hexaprenyl diphosphate => PPi + all-trans-Heptaprenyl diphosphate  (cytosol)

210. S-adenosyl-L-methionine:(E)-prop-1-ene-1,2,3-tricarboxylate, EC 2.1.1.144
   S-Adenosyl-L-methionine + trans-Aconitate => S-Adenosyl-homocysteine + (E)-3-(Methoxycarbonyl)pent-2-enedioate  (cytosol)